Glycolate biosynthesis in Noviherbaspirillum cavernae

Class: Organic acid metabolism. Proteins placed by automatic annotation (unreviewed entries).

Sub-pathway: glycolate from 2-phosphoglycolate
Step 1 of 1: phosphoglycolate phosphatase (EC 3.1.3.18). Genes: D3870_15425 (A0A418X493)
  2-phosphoglycolate + H2O = glycolate + phosphate [RHEA:14369]
